EMBL GEMs Enterovibrio norvegicus DSM 15893: Aromatic Acid Breakdown
Organism: Enterovibrio norvegicus DSM 15893
3 reactions and 8 genes.
The model file names no subsystems; reactions are grouped by the subsystem or pathway that their identifiers have in BiGG, VMH, KEGG or MetaCyc, so a group may be only a fragment of its pathway.

- H+ [periplasm] + 3 Hydroxyphenylacetic acid [periplasm] → H+ [cytosol] + 3 Hydroxyphenylacetic acid [cytosol]. HPA permease, encoded by phnF.
- H+ + Nicotinamide adenine dinucleotide - reduced + O2 + 3 Hydroxyphenylacetic acid → H2O + Nicotinamide adenine dinucleotide + 3-4-Dihydroxyphenylacetate in the cytosol. HPA monooxygenase (EC 1.14.14.9), no gene assigned.
- Phenylacetic acid [extracellular space] ⇌ Phenylacetic acid [periplasm]. Phenylacetic acid transport via outer membrane porin, encoded by BM082_RS08685 or BM082_RS08225 or mak or BM082_RS09845 or BM082_RS10685 or BM082_RS16555 or BM082_RS21520.